# Amino acid metabolism > degradation > methionine

Organism: Lotus japonicus
Source: MapMan bin assignment (PLAZA 5.0)

Amino acid metabolism > degradation > methionine > methionine gamma-lyase (1):
- Lj5g0005738

Identifier: 4.2.9
Parent bin: Amino acid metabolism > degradation
Child terms with annotated genes: Amino acid metabolism > degradation > methionine > methionine gamma-lyase (1)
